Tetrahydrobiopterin metabolism in Pantoea sp YR343
Subsystem of AGORA2 Pantoea sp YR343, a genome-scale metabolic model of Pantoea sp YR343, version 2.01. It holds 3 reactions and 2 genes.
Reactions are grouped by the subsystem they have in other AGORA2 strains.

- 6,7-dihydrobiopterin + proton + Nicotinamide adenine dinucleotide - reduced → Nicotinamide adenine dinucleotide + 5,6,7,8-tetrahydrobiopterin in the cytoplasm. 6, 7-Dihydropteridine Reductase (EC 1.5.1.34), encoded by PMI39_RS22425.
- GTP + Water → 7,8-dihydroneopterin 3-triphosphate(4-) + Formate + proton in the cytoplasm. GTP Cyclohydrolase I (EC 3.5.4.16), encoded by PMI39_RS09125.
- 6,7-dihydrobiopterin + proton + Nicotinamide adenine dinucleotide phosphate - reduced → Nicotinamide adenine dinucleotide phosphate + 5,6,7,8-tetrahydrobiopterin in the cytoplasm. NADPH:6, 7-Dihydropteridine Oxidoreductase Ec:1.5.1.34, encoded by PMI39_RS22425.

Genes: PMI39_RS22425, PMI39_RS09125